Citrate cycle (TCA cycle) - Amylibacter sp. IMCC11727
KEGG pathway amyl00020
Organism: Amylibacter sp. IMCC11727 (Prokaryotes > Bacteria > Alphaproteobacteria > Amylibacter)
Projected from a reference pathway through KEGG orthologs, so not all of it need apply to this organism.
Only part of this genome's gene assignments is listed here.
Class: Metabolism > Carbohydrate metabolism

The citrate cycle (TCA cycle, Krebs cycle) is an important aerobic pathway for the final steps of the oxidation of carbohydrates and fatty acids. The cycle starts with acetyl-CoA, the activated form of acetate, derived from glycolysis and pyruvate oxidation for carbohydrates and from beta oxidation of fatty acids. The two-carbon acetyl group in acetyl-CoA is transferred to the four-carbon compound of oxaloacetate to form the six-carbon compound of citrate. In a series of reactions two carbons in citrate are oxidized to CO2 and the reaction pathway supplies NADH for use in the oxidative phosphorylation and other metabolic processes. The pathway also supplies important precursor metabolites including 2-oxoglutarate. At the end of the cycle the remaining four-carbon part is transformed back to oxaloacetate. According to the genome sequence data, many organisms seem to lack genes for the full cycle, but contain genes for specific segments.

Citrate cycle, second carbon oxidation, 2-oxoglutarate => oxaloacetate (module M00011, complete in this genome):
Step 1: 2-Oxoglutarate + Enzyme N6-(lipoyl)lysine => [Dihydrolipoyllysine-residue succinyltransferase] S-succinyldihydrolipoyllysine. Reaction R00621 then R03316 or R01700.
Step 2: [Dihydrolipoyllysine-residue succinyltransferase] S-succinyldihydrolipoyllysine <=> Succinyl-CoA + Enzyme N6-(dihydrolipoyl)lysine. Succinyl-CoA + Enzyme N6-(dihydrolipoyl)lysine <=> CoA + [Dihydrolipoyllysine-residue succinyltransferase] S-succinyldihydrolipoyllysine (R02570, EC 2.3.1.61). Catalysed by 2-oxoglutarate dehydrogenase E2 component (dihydrolipoamide succinyltransferase): odhB (QBD29_08485).
Step 3: Enzyme N6-(dihydrolipoyl)lysine <=> Enzyme N6-(lipoyl)lysine. Enzyme N6-(dihydrolipoyl)lysine + NAD+ <=> Enzyme N6-(lipoyl)lysine + NADH + H+ (R07618, EC 1.8.1.4). Catalysed by dihydrolipoyl dehydrogenase: lpdA (QBD29_08455), lpdA (QBD29_10300).
Step 4: Succinyl-CoA <=> Succinate. ATP + Succinate + CoA <=> ADP + Orthophosphate + Succinyl-CoA (R00405, EC 6.2.1.5). Catalysed by succinyl-CoA synthetase alpha subunit: sucD (QBD29_08505); succinyl-CoA synthetase beta subunit: sucC (QBD29_08515).
Step 5: Succinate <=> Fumarate. Quinone + Succinate <=> Hydroquinone + Fumarate (R02164, EC 1.3.5.1). Catalysed by succinate dehydrogenase flavoprotein subunit: sdhA (QBD29_06875); succinate dehydrogenase cytochrome b subunit: sdhC (QBD29_06865); succinate dehydrogenase membrane anchor subunit: sdhD (QBD29_06870).
Step 6: Fumarate <=> (S)-Malate. (S)-Malate <=> Fumarate + H2O (R01082, EC 4.2.1.2). Catalysed by fumarate hydratase, class II: fumC (QBD29_11880).
Step 7: (S)-Malate <=> Oxaloacetate. (S)-Malate + NAD+ <=> Oxaloacetate + NADH + H+ (R00342, EC 1.1.1.37). Catalysed by malate dehydrogenase: mdh (QBD29_06830).

Citrate cycle, first carbon oxidation, oxaloacetate => 2-oxoglutarate (module M00010, complete in this genome):
Step 1: Oxaloacetate + Acetyl-CoA <=> Citrate. Citrate + CoA <=> Acetyl-CoA + H2O + Oxaloacetate (R00351, EC 2.3.3.1). Catalysed by citrate synthase: gltA (QBD29_10155).
Step 2: Citrate <=> Isocitrate. Citrate <=> cis-Aconitate + H2O (R01325, EC 4.2.1.3). Catalysed by aconitate hydratase A / 2-methylisocitrate dehydratase: acnA (QBD29_08850). Then: Isocitrate <=> cis-Aconitate + H2O (R01900, EC 4.2.1.3). Catalysed by aconitate hydratase A / 2-methylisocitrate dehydratase: acnA. Alternatively: Citrate <=> Isocitrate (R01324, EC 4.2.1.3). Catalysed by aconitate hydratase A / 2-methylisocitrate dehydratase: acnA.
Step 3: Isocitrate => 2-Oxoglutarate. Reaction R01899 then R00268 or R00267 or R00709.

Further reactions:
Pyruvate + Thiamin diphosphate => 2-(alpha-Hydroxyethyl)thiamine diphosphate. Pyruvate + Thiamin diphosphate <=> 2-(alpha-Hydroxyethyl)thiamine diphosphate + CO2 (R00014, EC 1.2.4.1). Catalysed by pyruvate dehydrogenase E1 component subunit alpha: pdhA (QBD29_10605).
2-(alpha-Hydroxyethyl)thiamine diphosphate + Enzyme N6-(lipoyl)lysine <=> [Dihydrolipoyllysine-residue acetyltransferase] S-acetyldihydrolipoyllysine + Thiamin diphosphate (R03270, EC 1.2.4.1). Catalysed by pyruvate dehydrogenase E1 component subunit alpha: pdhA.
Oxaloacetate => Phosphoenolpyruvate. ATP + Oxaloacetate <=> ADP + Phosphoenolpyruvate + CO2 (R00341, EC 4.1.1.49). Catalysed by phosphoenolpyruvate carboxykinase (ATP): QBD29_15200.
Pyruvate => Oxaloacetate. ATP + Pyruvate + HCO3- <=> ADP + Orthophosphate + Oxaloacetate (R00344, EC 6.4.1.1). Catalysed by pyruvate carboxylase: pyc (QBD29_05975).

Modules complete in this genome:
Citrate cycle, first carbon oxidation, oxaloacetate => 2-oxoglutarate (M00010)
Citrate cycle, second carbon oxidation, 2-oxoglutarate => oxaloacetate (M00011)
Gluconeogenesis, oxaloacetate => fructose-6P (M00003)
